Organism: Paenibacillus vortex V453. Proteins placed by automatic annotation (unreviewed entries).

Sub-pathway: S-adenosyl-L-methionine from L-methionine
Step 1 of 1: methionine adenosyltransferase (EC 2.5.1.6). Genes: metK (PVOR_31869, A0A2R9SLG3)
  L-methionine + ATP + H2O = S-adenosyl-L-methionine + phosphate + diphosphate [RHEA:21080]

Pathway: S-adenosyl-L-methionine biosynthesis (amino-acid biosynthesis) in Paenibacillus vortex V453.
